Organism: Verrucosispora sioxanthis. Proteins placed by automatic annotation (unreviewed entries).

Sub-pathway: acetyl-CoA from acetate
Step 1 of 2: acetate kinase (EC 2.7.2.1). Genes: ackA (ENC19_14475, A0A6M1KXZ7)
  acetate + ATP = acetyl phosphate + ADP [RHEA:11352]
Step 2 of 2: phosphate acetyltransferase (EC 2.3.1.8). Genes: pta (ENC19_14470, A0A6M1KX36)
  acetyl-CoA + phosphate = acetyl phosphate + CoA [RHEA:19521]

Pathway: acetyl-CoA biosynthesis (metabolic intermediate biosynthesis) in Verrucosispora sioxanthis.
